Auxin transport

Organism: Citrus sinensis
Source: Plant Reactome R-CSI-8868860; GO: auxin transport (GO:0060918)

Inferred computationally, by protein orthology, from the curated rice pathway; names of forms and residue numbers follow that pathway's proteins.

Parent pathway: Hormone signaling, transport, and metabolism
Sub-pathways:
- Polar auxin transport

Members (sub-pathways included) (15): orange1.1g006199m, orange1.1g006674m, orange1.1g007019m, orange1.1g007022m, orange1.1g007418m, orange1.1g007420m, orange1.1g007826m, orange1.1g009681m, orange1.1g010956m, orange1.1g018360m, orange1.1g036474m, orange1.1g037863m, orange1.1g041301m, orange1.1g044226m, orange1.1g047730m